Organism: Bos taurus
Source: TargetScanHuman 8.0
Method: default predictions from seed matches in 3' UTRs; a lower score predicts stronger repression; sites lie in this species' sequence aligned to the human 3' UTR, and genes are matched by the human symbol

Cumulative weighted context++ score -0.4 or lower (6):
ADAMTS9, KCTD13, KLF10, ORMDL3, RASA2, SMURF2

Score from -0.4 to -0.2 (18):
- APMAP (adipocyte plasma membrane associated protein)
- CPEB4 (cytoplasmic polyadenylation element binding protein 4)
- F3 (coagulation factor III, tissue factor)
- GPR39 (G protein-coupled receptor 39)
- KCNJ2 (potassium inwardly rectifying channel subfamily J member 2)
- LGALSL (galectin like)
- LRRC1 (leucine rich repeat containing 1)
- OTOF (otoferlin)
- PDE4A (phosphodiesterase 4A)
- PDGFRB (platelet derived growth factor receptor beta)
- PIK3R1 (phosphoinositide-3-kinase regulatory subunit 1)
- PLAGL2 (PLAG1 like zinc finger 2)
- PLXNA4 (plexin A4)
- PSD3 (pleckstrin and Sec7 domain containing 3)
- RER1 (retention in endoplasmic reticulum sorting receptor 1)
- S1PR2 (sphingosine-1-phosphate receptor 2)
- TEAD1 (TEA domain transcription factor 1)
- TLN2 (talin 2)

Score weaker than -0.2, or not scored (6):
- AKT2 (AKT serine/threonine kinase 2)
- CRTC3 (CREB regulated transcription coactivator 3)
- DENND2B (DENN domain containing 2B)
- FBXO33 (F-box protein 33)
- HIF1AN (hypoxia inducible factor 1 subunit alpha inhibitor)
- LPP (LIM domain containing preferred translocation partner in lipoma)

microRNA family: miR-126-3p (seed GUACCGU)
Members: bta-miR-126-3p CGUACCGUGAGUAAUAAUGCG
